# Arginine and proline metabolism - Chlamydia abortus AB7
KEGG pathway cabo00330
Organism: Chlamydia abortus AB7 (Prokaryotes > Bacteria > Chlamydiota > Chlamydia)
The steps and any description are KEGG's general ones. This genome's genes are matched to them by orthology.
Class: Metabolism > Amino acid metabolism

Reactions
- L-Arginine => Agmatine. L-Arginine <=> Agmatine + CO2 (R00566, EC 4.1.1.19). Catalysed by arginine decarboxylase: AB7_7741.
- L-erythro-4-Hydroxyglutamate => (4R)-4-Hydroxy-2-oxoglutarate. L-erythro-4-Hydroxyglutamate + 2-Oxoglutarate <=> (4R)-4-Hydroxy-2-oxoglutarate + L-Glutamate (R05052, EC 2.6.1.1). Catalysed by aspartate aminotransferase: AB7_0051.
